Ether lipid metabolism - Leptonychotes weddellii (Weddell seal)
KEGG pathway lww00565
Organism: Leptonychotes weddellii (Weddell seal) (Eukaryotes > Animals > Mammals > Carnivora)
Projected from a reference pathway through KEGG orthologs, so not all of it need apply to this organism.
Class: Metabolism > Lipid metabolism

Sulfoglycolipids biosynthesis, ceramide/1-alkyl-2-acylglycerol => sulfatide/seminolipid (module M00067, complete in this genome):
Step 1: N-Acylsphingosine => Galactosylceramide. UDP-alpha-D-galactose + N-Acylsphingosine <=> UDP + Galactosylceramide (R01500, EC 2.4.1.47). Catalysed by ceramide galactosyltransferase: UGT8 (102743653).
Step 2: Galactosylceramide => Sulfatide. 3'-Phosphoadenylyl sulfate + Galactosylceramide <=> Adenosine 3',5'-bisphosphate + Sulfatide (R04017, EC 2.8.2.11). Catalysed by galactosylceramide sulfotransferase: GAL3ST1 (102726926).
Step 3: New starting compound: 1-Alkyl-2-acylglycerol => Galactosyl-1-alkyl-2-acylglycerol. 1-Alkyl-2-acylglycerol + UDP-alpha-D-galactose <=> Galactosyl-1-alkyl-2-acylglycerol + UDP (R10804, EC 2.4.1.47). Catalysed by ceramide galactosyltransferase: UGT8.
Step 4: Galactosyl-1-alkyl-2-acylglycerol => Seminolipid. 3'-Phosphoadenylyl sulfate + Galactosyl-1-alkyl-2-acylglycerol <=> Adenosine 3',5'-bisphosphate + Seminolipid (R10805, EC 2.8.2.11). Catalysed by galactosylceramide sulfotransferase: GAL3ST1.

Further reactions:
  1-(1-Alkenyl)-sn-glycero-3-phosphocholine => sn-Glycero-3-phosphocholine. 1-(1-Alkenyl)-sn-glycero-3-phosphocholine + H2O <=> Aldehyde + sn-Glycero-3-phosphocholine (R02745, EC 3.3.2.2). Catalysed by alkenylglycerophosphocholine hydrolase: TMEM86B (102729502), TMEM86A (102736723).
  sn-Glycero-3-phosphoethanolamine => 1-(1-Alkenyl)-sn-glycero-3-phosphoethanolamine. 1-(1-Alkenyl)-sn-glycero-3-phosphoethanolamine + H2O <=> Aldehyde + sn-Glycero-3-phosphoethanolamine (R03415, EC 3.3.2.2). Catalysed by alkenylglycerophosphocholine hydrolase: TMEM86B, TMEM86A.
  1-(1-Alkenyl)-sn-glycero-3-phosphoethanolamine => O-1-Alk-1-enyl-2-acyl-sn-glycero-3-phosphoethanolamine. Acyl-CoA + 1-(1-Alkenyl)-sn-glycero-3-phosphoethanolamine <=> CoA + O-1-Alk-1-enyl-2-acyl-sn-glycero-3-phosphoethanolamine (R04413, EC 2.3.1.121). Catalysed by lysophospholipid acyltransferase: LPCAT4 (102744393).
  O-1-Alk-1-enyl-2-acyl-sn-glycero-3-phosphoethanolamine => 1-(1-Alkenyl)-sn-glycero-3-phosphoethanolamine. O-1-Alk-1-enyl-2-acyl-sn-glycero-3-phosphoethanolamine + H2O <=> 1-(1-Alkenyl)-sn-glycero-3-phosphoethanolamine + Carboxylate (R07379, EC 3.1.1.4). Catalysed by secretory phospholipase A2: PLA2G1B (102725732), PLA2G12B (102725882), PLA2G2D (102734445), PLA2G2E (102734737), PLA2G3 (102739977), PLA2G12A (102741726), PLA2G5 (102745430), PLA2G2F (102745741), PLA2G2C (102746056), 102748012; phospholipase B1, membrane-associated: PLB1 (102729365), PLB1 (115937069); cytosolic phospholipase A2: PLA2G4A (102726466), PLA2G4F (102747850), PLA2G4D (102748150), PLA2G4E (102748440); HRAS-like suppressor 3: PLAAT3 (102727754).
  1-(1-Alkenyl)-sn-glycero-3-phosphoethanolamine => 1-(1-Alkenyl)-sn-glycerol. 1-(1-Alkenyl)-sn-glycero-3-phosphoethanolamine + H2O <=> 1-(1-Alkenyl)-sn-glycerol + Ethanolamine phosphate (R07380, EC 3.1.4.-). Catalysed by ectonucleotide pyrophosphatase/phosphodiesterase family member 6: ENPP6 (102733099).
  1-(1-Alkenyl)-sn-glycero-3-phosphoethanolamine => 1-(1-Alkenyl)-sn-glycero-3-phosphate. 1-(1-Alkenyl)-sn-glycero-3-phosphoethanolamine + H2O <=> 1-(1-Alkenyl)-sn-glycero-3-phosphate + Ethanolamine (R07388, EC 3.1.4.39). Catalysed by ectonucleotide pyrophosphatase/phosphodiesterase family member 2: ENPP2 (102731200); lysophospholipase D: GDPD3 (102729413), GDPD1 (102747182).
  O-1-Alk-1-enyl-2-acyl-sn-glycero-3-phosphoethanolamine <=> 1-Alkenyl-2-acylglycerol. O-1-Alk-1-enyl-2-acyl-sn-glycero-3-phosphoethanolamine + CMP <=> 1-Alkenyl-2-acylglycerol + CDP-ethanolamine (R07384, EC 2.7.8.1). Catalysed by ethanolaminephosphotransferase: SELENOI (102746563); choline/ethanolamine phosphotransferase: CEPT1 (102737570).
  O-1-Alk-1-enyl-2-acyl-sn-glycero-3-phosphoethanolamine => 2-Acyl-1-(1-alkenyl)-sn-glycero-3-phosphate. O-1-Alk-1-enyl-2-acyl-sn-glycero-3-phosphoethanolamine + H2O <=> 2-Acyl-1-(1-alkenyl)-sn-glycero-3-phosphate + Ethanolamine (R07385, EC 3.1.4.4). Catalysed by phospholipase D1/2: PLD2 (102726528), PLD1 (102734690); phospholipase D3/4: PLD4 (102727825), PLD3 (102743849).
  1-Alkyl-2-acetyl-sn-glycerol => 2-Acetyl-1-alkyl-sn-glycero-3-phosphocholine. CDP-choline + 1-Alkyl-2-acetyl-sn-glycerol <=> CMP + 2-Acetyl-1-alkyl-sn-glycero-3-phosphocholine (R04321, EC 2.7.8.2). Catalysed by diacylglycerol cholinephosphotransferase: CHPT1 (102726572); choline/ethanolamine phosphotransferase: CEPT1.
  2-Acetyl-1-alkyl-sn-glycero-3-phosphocholine => 1-Organyl-2-lyso-sn-glycero-3-phosphocholine. 2-Acetyl-1-alkyl-sn-glycero-3-phosphocholine + H2O <=> 1-Organyl-2-lyso-sn-glycero-3-phosphocholine + Acetate (R04452, EC 3.1.1.47). Catalysed by platelet-activating factor acetylhydrolase: PAFAH2 (102735236), PLA2G7 (102748601); platelet-activating factor acetylhydrolase IB subunit alpha: PAFAH1B1 (102746856); platelet-activating factor acetylhydrolase IB subunit beta/gamma: PAFAH1B3 (102732234), PAFAH1B2 (102742839).
  1-Organyl-2-lyso-sn-glycero-3-phosphocholine => 2-Acetyl-1-alkyl-sn-glycero-3-phosphocholine. Acetyl-CoA + 1-Organyl-2-lyso-sn-glycero-3-phosphocholine <=> CoA + 2-Acetyl-1-alkyl-sn-glycero-3-phosphocholine (R03437, EC 2.3.1.67). Catalysed by lysophosphatidylcholine acyltransferase / lyso-PAF acetyltransferase: LPCAT2 (102726306), LPCAT1 (102748909); lysophospholipid acyltransferase: LPCAT4.
  1-Organyl-2-lyso-sn-glycero-3-phosphocholine => 1-Radyl-2-acyl-sn-glycero-3-phosphocholine. Acyl-CoA + 1-Organyl-2-lyso-sn-glycero-3-phosphocholine <=> CoA + 1-Radyl-2-acyl-sn-glycero-3-phosphocholine (R03438, EC 2.3.1.23). Catalysed by lysophosphatidylcholine acyltransferase / lyso-PAF acetyltransferase: LPCAT2, LPCAT1.
  1-Radyl-2-acyl-sn-glycero-3-phosphocholine => 1-Organyl-2-lyso-sn-glycero-3-phosphocholine. 1-Radyl-2-acyl-sn-glycero-3-phosphocholine + H2O <=> 1-Organyl-2-lyso-sn-glycero-3-phosphocholine + Carboxylate (R07387, EC 3.1.1.4). Catalysed by secretory phospholipase A2: PLA2G1B, PLA2G12B, PLA2G2D, PLA2G2E, PLA2G3, PLA2G12A, PLA2G5, PLA2G2F, PLA2G2C, 102748012; phospholipase B1, membrane-associated: PLB1; cytosolic phospholipase A2: PLA2G4A, PLA2G4F, PLA2G4D, PLA2G4E; HRAS-like suppressor 3: PLAAT3.
  2-Acyl-1-alkyl-sn-glycero-3-phosphate => 1-Alkyl-2-acylglycerol. 2-Acyl-1-alkyl-sn-glycero-3-phosphate + H2O <=> 1-Alkyl-2-acylglycerol + Orthophosphate (R04162, EC 3.1.3.4). Catalysed by phospholipid phosphatase: PLPP3 (102725915), PLPP2 (102730545), PLPP1 (102749851).
  1-Alkyl-2-acylglycerol => 1-Alkyl-2-acylglycerophosphoethanolamine. CDP-ethanolamine + 1-Alkyl-2-acylglycerol <=> CMP + 1-Alkyl-2-acylglycerophosphoethanolamine (R06364, EC 2.7.8.1). Catalysed by ethanolaminephosphotransferase: SELENOI; choline/ethanolamine phosphotransferase: CEPT1.
  1-Alkyl-2-acylglycerophosphoethanolamine => O-1-Alk-1-enyl-2-acyl-sn-glycero-3-phosphoethanolamine. 1-Alkyl-2-acylglycerophosphoethanolamine + 2 Ferrocytochrome b5 + Oxygen + 2 H+ <=> O-1-Alk-1-enyl-2-acyl-sn-glycero-3-phosphoethanolamine + 2 Ferricytochrome b5 + 2 H2O (R04571, EC 1.14.19.77). Catalysed by plasmanylethanolamine desaturase: PEDS1 (102726182).
  1-Alkyl-2-acylglycerol => 1-Radyl-2-acyl-sn-glycero-3-phosphocholine. 1-Alkyl-2-acylglycerol + CDP-choline <=> 1-Radyl-2-acyl-sn-glycero-3-phosphocholine + CMP (R07389, EC 2.7.8.2). Catalysed by diacylglycerol cholinephosphotransferase: CHPT1; choline/ethanolamine phosphotransferase: CEPT1.
  Acylglycerone phosphate => O-Alkylglycerone phosphate. Acylglycerone phosphate + Long-chain alcohol <=> O-Alkylglycerone phosphate + Long-chain acid anion (R04311, EC 2.5.1.26). Catalysed by alkyldihydroxyacetonephosphate synthase: AGPS (102738437).

Modules complete in this genome:
  Sulfoglycolipids biosynthesis, ceramide/1-alkyl-2-acylglycerol => sulfatide/seminolipid (M00067)
